Propanoate degradation in Amycolatopsis xylanica

Class: Organic acid metabolism. Proteins placed by automatic annotation (unreviewed entries).

Member: aconitate hydratase (EC 4.2.1.3). Genes: SAMN05421504_101661 (A0A1H2TRY6)
  citrate = D-threo-isocitrate [RHEA:10336]
Member: 3-isopropylmalate dehydratase (EC 4.2.1.33). Genes: leuC (SAMN05421504_10388, A0A1H3CMN8)
  (2R,3S)-3-isopropylmalate = (2S)-2-isopropylmalate [RHEA:32287]
